Receptor: IGDCC3
Organism: Callithrix jacchus

Ligands in cell-cell communication lists:
- WFIKKN2: listed by ConnectomeDB2025; inferred from the human pair; PMID 32822567, 37398498